Organism: Pantoea wallisii. Proteins placed by automatic annotation (unreviewed entries).

Sub-pathway: sn-glycerol 3-phosphate from glycerol
Step 1 of 1: glycerol kinase (EC 2.7.1.30). Genes: glpK (HA48_03420, A0A1X1DCY6)
  glycerol + ATP = sn-glycerol 3-phosphate + ADP + H(+) [RHEA:21644]

Pathway: glycerol degradation via glycerol kinase pathway (polyol metabolism) in Pantoea wallisii.
